Lysine biosynthesis in Candidatus Saccharimonadaceae bacterium ML1

Genome GCA_030253535.1 (Other_Bacteria); 1 of 12 orthologous groups present.

- LysX, LysW-2-aminoadipate ligase (COG0189; EC 6.3.2.43): SEML1_0781 (WIO46378.1, 303 aa)
  [amino-group carrier protein]-C-terminal-L-glutamate + L-2-aminoadipate + ATP = [amino-group carrier protein]-C-terminal-N-(1,4-dicarboxybutan-1-yl)-L-glutamine + ADP + phosphate + H(+)
Not found in this genome: MetL1 (COG0527), Asd (COG0136), DapA (COG0329), DapB (COG0289), DapD (COG2171), AbgB (COG1473), DapF (COG0253), LysA (COG0019), ARO8 (COG1167), Lys2b (COG3320), Saccharopine reductase (COG1748)
